Peptidyl-diphthamide biosynthesis in Tremella mesenterica

Class: Protein modification. Proteins placed by automatic annotation (unreviewed entries).

Member: 2-(3-amino-3-carboxypropyl)histidine synthase (EC 2.5.1.108). Genes: M231_00972 (A0A4V1M4W0)
  L-histidyl-[translation elongation factor 2] + S-adenosyl-L-methionine = 2-[(3S)-amino-3-carboxypropyl]-L-histidyl-[translation elongation factor 2] + S-methyl-5'-thioadenosine + H(+) [RHEA:36783]
Member: diphthine methyl ester synthase (EC 2.1.1.314). Genes: M231_07623 (A0A4Q1BBI6)
  2-[(3S)-amino-3-carboxypropyl]-L-histidyl-[translation elongation factor 2] + 4 S-adenosyl-L-methionine = diphthine methyl ester-[translation elongation factor 2] + 4 S-adenosyl-L-homocysteine + 3 H(+) [RHEA:42652]
Member. Genes: M231_03368 (A0A4Q1BN63)
  2 [3Fe-4S](0)-[protein] + 2 Fe(2+)-[Dph3] + NADH = 2 [4Fe-4S](1+)-[protein] + 2 [Dph3] + NAD(+) + H(+) [RHEA:71239]
  [3Fe-4S](1+)-[protein] + Fe(2+)-[Dph3] = [3Fe-4S](0)-[protein] + Fe(3+)-[Dph3] [RHEA:71235]
Other members. Genes: M231_02922 (A0A4Q1BPA9), M231_00243 (A0A4V1M555)
